Urea cycle in Cutibacterium acnes ERR2221340
Subsystem of AGORA2 Cutibacterium acnes ERR2221340, a genome-scale metabolic model of Cutibacterium acnes ERR2221340, version 2.01. It holds 6 reactions and 3 genes.

1. N-acetylglutamate synthase (ACGS), EC 2.3.1.1
   Acetyl-CoA + L-glutamate -> N-acetyl-L-glutamate(2-) + Coenzyme A + proton  (cytosol)
   Genes: ERR2221340.contigs.RAST.CDS.1762

2. N-acetyl-g-glutamyl-phosphate reductase (AGPR), EC 1.2.1.38
   2-acetamido-5-oxopentanoate + Nicotinamide adenine dinucleotide phosphate + hydrogenphosphate <-> N-acetyl-L-gamma-glutamyl phosphate(3-) + proton + Nicotinamide adenine dinucleotide phosphate - reduced  (cytosol)
   Genes: ERR2221340.contigs.RAST.CDS.1761

3. L-Glutamate 5-Semialdehyde Dehydratase (Spontaneous) (G5SADs)
   L-Glutamate 5-semialdehyde -> 1-Pyrroline-5-carboxylate + Water + proton  (cytosol)

4. ornithine carbamoyltransferase (OCBT), EC 2.1.3.3
   Carbamoyl phosphate + Ornithine <-> L-citrulline + proton + hydrogenphosphate  (cytosol)
   Genes: ERR2221340.contigs.RAST.CDS.590

5. Ornithine Decarboxylase (ORNDC), EC 4.1.1.17
   proton + Ornithine -> Carbon dioxide + Putrescine  (cytosol)

6. Spermidine Synthase (SPMS), EC 2.5.1.16
   S-Adenosylmethioninamine + Putrescine -> 5-Methylthioadenosine + proton + Spermidine  (cytosol)